Carbohydrate metabolism > sucrose metabolism > degradation
Marchantia polymorpha, MapMan bin assignment (MapMan store resource 538)

Identifier: 3.1.4
Parent bin: Carbohydrate metabolism > sucrose metabolism
Child terms with annotated genes: Carbohydrate metabolism > sucrose metabolism > degradation > invertase activities (5); Carbohydrate metabolism > sucrose metabolism > degradation > sucrose synthase (1); Carbohydrate metabolism > sucrose metabolism > degradation > hexokinase (2); Carbohydrate metabolism > sucrose metabolism > degradation > fructose kinase (1)

Carbohydrate metabolism > sucrose metabolism > degradation > invertase activities (5):
mapoly0007s0197, mapoly0025s0079, mapoly0099s0004, mapoly0099s0039, mapoly0119s0051

Carbohydrate metabolism > sucrose metabolism > degradation > sucrose synthase (1):
mapoly0122s0057

Carbohydrate metabolism > sucrose metabolism > degradation > hexokinase (2):
mapoly0056s0008, mapoly0022s0069

Carbohydrate metabolism > sucrose metabolism > degradation > fructose kinase (1):
mapoly0043s0096
